A KEGG organism pathway
Organism: Lactiplantibacillus pentosus (Prokaryotes > Bacteria > Bacilli > Lactiplantibacillus)
Projected from a reference pathway through KEGG orthologs, so not all of it need apply to this organism.

Reactions
- D-Fructose 6-phosphate <=> D-Mannose 6-phosphate. D-Mannose 6-phosphate <=> D-Fructose 6-phosphate (R00772, EC 5.3.1.8). Catalysed by mannose-6-phosphate isomerase: BB562_05620.
- D-Fructose => D-Fructose 6-phosphate. ATP + D-Fructose <=> ADP + D-Fructose 6-phosphate (R00760, EC 2.7.1.4). Catalysed by fructokinase: BB562_00805, BB562_16110.
- D-Fructose 6-phosphate => D-Fructose 1,6-bisphosphate. ATP + D-Fructose 6-phosphate <=> ADP + D-Fructose 1,6-bisphosphate (R00756, EC 2.7.1.11). Catalysed by 6-phosphofructokinase 1: BB562_08080.
- D-Fructose 1,6-bisphosphate <=> D-Glyceraldehyde 3-phosphate. D-Fructose 1,6-bisphosphate <=> Glycerone phosphate + D-Glyceraldehyde 3-phosphate (R01068, EC 4.1.2.13). Catalysed by fructose-bisphosphate aldolase, class II: BB562_01515.
- D-Glyceraldehyde 3-phosphate <=> Glycerone phosphate (R01015, EC 5.3.1.1). Catalysed by triosephosphate isomerase (TIM): BB562_13090.
- D-Fructose 1-phosphate <=> Glycerone phosphate + D-Glyceraldehyde (R02568, EC 4.1.2.13). Catalysed by fructose-bisphosphate aldolase, class II: BB562_01515.
- D-Fructose 1-phosphate => D-Fructose 1,6-bisphosphate. ATP + D-Fructose 1-phosphate <=> ADP + D-Fructose 1,6-bisphosphate (R13203, EC 2.7.1.56). Catalysed by 1-phosphofructokinase: BB562_07030.
- D-Fructose => D-Fructose 1-phosphate. Protein N(pi)-phospho-L-histidine + D-Fructose <=> Protein histidine + D-Fructose 1-phosphate (R03232, EC 2.7.1.202). Catalysed by fructose PTS system EIIB component: BB562_13805; fructose PTS system EIIBC or EIIC component: BB562_07025.
- D-Mannose => D-Mannose 6-phosphate. Protein N(pi)-phospho-L-histidine + D-Mannose <=> Protein histidine + D-Mannose 6-phosphate (R02630, EC 2.7.1.191). Catalysed by mannose PTS system EIIA component: BB562_13810; mannose PTS system EIIAB component: BB562_13835; mannose PTS system EIIC component: BB562_13830; mannose PTS system EIID component: BB562_13825.
- L-Rhamnulose => L-Rhamnulose 1-phosphate. ATP + L-Rhamnulose <=> ADP + L-Rhamnulose 1-phosphate (R03014, EC 2.7.1.5). Catalysed by rhamnulokinase: BB562_15990.
- alpha-D-Glucose <=> D-Fructose (R00878, EC 5.3.1.5). Catalysed by xylose isomerase: BB562_16225.
- D-Sorbitol => Sorbitol 6-phosphate. Protein N(pi)-phospho-L-histidine + D-Sorbitol <=> Protein histidine + Sorbitol 6-phosphate (R05820, EC 2.7.1.198). Catalysed by glucitol/sorbitol PTS system EIIA component: BB562_03905, BB562_06515; glucitol/sorbitol PTS system EIIB component: BB562_03900; glucitol/sorbitol PTS system EIIC component: srlA (BB562_03895).
- Sorbitol 6-phosphate <=> D-Fructose 6-phosphate. Sorbitol 6-phosphate + NAD+ <=> D-Fructose 6-phosphate + NADH + H+ (R07133, EC 1.1.1.140). Catalysed by sorbitol-6-phosphate 2-dehydrogenase: BB562_02715, BB562_03880.
- L-Fucose <=> L-Fuculose (R03163, EC 5.3.1.25, 5.3.1.3). Catalysed by L-fucose/D-arabinose isomerase: BB562_15985.
- alpha-L-Fucopyranose <=> beta-L-Fucopyranose (R10764, EC 5.1.3.29). Catalysed by L-fucose mutarotase: BB562_16000.
- D-Mannitol 1-phosphate <=> D-Fructose 6-phosphate. D-Mannitol 1-phosphate + NAD+ <=> D-Fructose 6-phosphate + NADH + H+ (R00758, EC 1.1.1.17). Catalysed by mannitol-1-phosphate 5-dehydrogenase: BB562_01060.
- Mannitol => D-Mannitol 1-phosphate. Protein N(pi)-phospho-L-histidine + Mannitol <=> Protein histidine + D-Mannitol 1-phosphate (R02704, EC 2.7.1.197). Catalysed by mannitol PTS system EIIA component: BB562_01055; mannitol PTS system EIICBA or EIICB component: BB562_01045.

This pathway is Fructose and mannose metabolism - Lactiplantibacillus pentosus.
KEGG pathway lpg00051
Class: Metabolism > Carbohydrate metabolism
